Fructose and mannose metabolism - Colwellia psychrerythraea
KEGG pathway cps00051
Organism: Colwellia psychrerythraea (Prokaryotes > Bacteria > other Gammaproteobacteria > Colwellia)
Genes are placed on KEGG's reference pathway by orthology. The organism may not use every step.
Class: Metabolism > Carbohydrate metabolism

[GDP-Man biosynthesis, Man => GDP-Man (module M01015, partly present)]
Step 1: D-Mannose => D-Mannose 6-phosphate. Reaction R01326. No gene is listed for this step.
Step 2: D-Mannose 6-phosphate <=> D-Mannose 1-phosphate (R01818, EC 5.4.2.8). Catalysed by phosphomannomutase: manB (CPS_0302).
Step 3: D-Mannose 1-phosphate => GDP-mannose. GTP + D-Mannose 1-phosphate <=> Diphosphate + GDP-mannose (R00885, EC 2.7.7.13). Catalysed by mannose-1-phosphate guanylyltransferase: CPS_4988.

[Further reactions]
- GDP-mannose => GDP-4-dehydro-6-deoxy-D-mannose. GDP-mannose <=> GDP-4-dehydro-6-deoxy-D-mannose + H2O (R00888, EC 4.2.1.47). Catalysed by GDPmannose 4,6-dehydratase: gmd (CPS_4199).
- D-Fructose => D-Fructose 6-phosphate. ATP + D-Fructose <=> ADP + D-Fructose 6-phosphate (R00760, EC 2.7.1.4). Catalysed by fructokinase: CPS_2648.
- D-Fructose 6-phosphate => D-Fructose 1,6-bisphosphate. ATP + D-Fructose 6-phosphate <=> ADP + D-Fructose 1,6-bisphosphate (R00756, EC 2.7.1.11). Catalysed by 6-phosphofructokinase 1: pfkA (CPS_0649).
- D-Fructose 1,6-bisphosphate => D-Fructose 6-phosphate. D-Fructose 1,6-bisphosphate + H2O <=> D-Fructose 6-phosphate + Orthophosphate (R00762, EC 3.1.3.11). Catalysed by fructose-1,6-bisphosphatase I: fbp (CPS_4614).
- D-Fructose 1,6-bisphosphate <=> D-Glyceraldehyde 3-phosphate. D-Fructose 1,6-bisphosphate <=> Glycerone phosphate + D-Glyceraldehyde 3-phosphate (R01068, EC 4.1.2.13). Catalysed by fructose-bisphosphate aldolase, class II: fba (CPS_3876).
- D-Glyceraldehyde 3-phosphate <=> Glycerone phosphate (R01015, EC 5.3.1.1). Catalysed by triosephosphate isomerase (TIM): tpiA (CPS_3448).
- D-Fructose 1-phosphate <=> Glycerone phosphate + D-Glyceraldehyde (R02568, EC 4.1.2.13). Catalysed by fructose-bisphosphate aldolase, class II: fba.
- 2-(alpha-D-Mannosyl)-3-phosphoglycerate => 2-O-(alpha-D-Mannosyl)-D-glycerate. 2-(alpha-D-Mannosyl)-3-phosphoglycerate + H2O <=> 2-O-(alpha-D-Mannosyl)-D-glycerate + Orthophosphate (R05790, EC 3.1.3.70). Catalysed by mannosyl-3-phosphoglycerate phosphatase: CPS_0508.

[Other genes on the map]
- CPS_2647: conserved hypothetical protein [K29027; EC 5.3.1.7]

[Modules complete in this genome]
- GDP-L-Fuc biosynthesis, GDP-Man => GDP-L-Fuc (M01016)
